# Protein modification > phosphorylation > CAMK protein kinase superfamily > SNF1-related SnRK1 kinase complex > catalytic subunit alpha

Organism: Arabidopsis thaliana
Source: MapMan bin assignment (PLAZA 5.0)

Genes assigned to this bin (3):
- KIN10 (SNF1 kinase homolog 10)
- SnRK1.3 (SNF1-related protein kinase 1.3)
- KIN11 (SNF1 kinase homolog 11)

Identifier: 18.4.5.1.1
Parent bin: Protein modification > phosphorylation > CAMK protein kinase superfamily > SNF1-related SnRK1 kinase complex
